Cobalamine/B12 biosynthesis in Emticicia oligotrophica DSM 17448

Genome GCF_000263195.1 (Bacteroidota); 2 of 24 orthologous groups present.

- CysG, Uroporphyrinogen-III C-methyltransferase (COG0007; EC 2.1.1.107): EMTOL_RS14520 (WP_015030061.1, 251 aa)
  uroporphyrinogen III + 2 S-adenosyl-L-methionine = precorrin-2 + 2 S-adenosyl-L-homocysteine + H(+)
- PduO, Cob(II)alamin adenosyltransferase (COG2096; EC 2.5.1.17): EMTOL_RS04920 (WP_015028171.1, 183 aa)
  (1) 2 cob(II)alamin + reduced [electron-transfer flavoprotein] + 2 ATP = 2 adenosylcob(III)alamin + 2 triphosphate + oxidized [electron-transfer flavoprotein] + 3 H(+). (2) 2 cob(II)yrinate a,c diamide + reduced [electron-transfer flavoprotein] + 2 ATP = 2 adenosylcob(III)yrinate a,c-diamide + 2 triphosphate + oxidized [electron-transfer flavoprotein] + 3 H(+)
Not found in this genome: CobF (COG2243), CobJ (COG1010), CobM (COG2875), CobK (COG2099), CobL (COG2241), CobL (COG2242), CobH (COG2082), CobB (COG1797), CobN (COG1429), CobT2 (COG4547), BtuR (COG2109), CobQ (COG1492), CbiB (COG1270), CobY (COG2266), CobU (COG2087), CobS (COG0368), CbiK (COG4822), SirB (COG2138), CbiG (COG2073), CbiD (COG1903), CobT (COG2038), CbiZ (COG1865)
